2-deoxy-D-ribose 1-phosphate degradation in Anopheles darlingi

Class: Carbohydrate degradation. Proteins placed by automatic annotation (unreviewed entries).

Sub-pathway: D-glyceraldehyde 3-phosphate and acetaldehyde from 2-deoxy-alpha-D-ribose 1-phosphate
Step 2 of 2: deoxyribose-phosphate aldolase (EC 4.1.2.4). Genes: ADAC007853 (W5JAU3)
  2-deoxy-D-ribose 5-phosphate = D-glyceraldehyde 3-phosphate + acetaldehyde [RHEA:12821]
